Target: A6HC62
Organism: Rattus norvegicus (translated from human by orthology)
Identifier: A6HC62

Regulation collected from pathway and interaction resources:
Dlx5 induces transcription of A6HC62 [Pavlidis2021; PMID 18697905]
Binding partners, no direction known: Atp8b1 [HINT, IntAct; PMID 20947505, 20961850, 21914794, 35349344]; Atp8b2 [HINT, IntAct; PMID 20947505, 20961850]